A KEGG organism pathway
Organism: Desulfovibrio subterraneus (Prokaryotes > Bacteria > Thermodesulfobacteriota > Desulfovibrio)
The steps and any description are KEGG's general ones. This genome's genes are matched to them by orthology.

## Reactions
- L-Glutamate <=> Ammonia + 2-Oxoglutarate. L-Glutamate + NADP+ + H2O <=> 2-Oxoglutarate + Ammonia + NADPH + H+ (R00248, EC 1.4.1.13, 1.4.1.4). Catalysed by glutamate dehydrogenase (NADP+): gdhA (LN040_11245); glutamate synthase (NADPH) small chain: LN040_03460, gltA (LN040_11990).
- L-Glutamine + 2-Oxoglutarate => L-Glutamate. 2 L-Glutamate + NADP+ <=> L-Glutamine + 2-Oxoglutarate + NADPH + H+ (R00114, EC 1.4.1.13). Catalysed by glutamate synthase (NADPH) small chain: LN040_03460, gltA.
- L-Glutamate => L-Glutamine. ATP + L-Glutamate + Ammonia <=> ADP + Orthophosphate + L-Glutamine (R00253, EC 6.3.1.2). Catalysed by glutamine synthetase: LN040_12825, LN040_12955.
- L-Glutamine => Ammonia + L-Glutamate. L-Glutamine + H2O <=> L-Glutamate + Ammonia (R00256, EC 3.5.1.2, 6.3.5.5). Catalysed by carbamoyl-phosphate synthase large subunit: carB (LN040_12505); carbamoyl-phosphate synthase small subunit: carA (LN040_12775); phosphoribosylformylglycinamidine synthase subunit PurQ / glutaminase: LN040_02350.
- L-Glutamine => Carbamoyl phosphate. 2 ATP + L-Glutamine + HCO3- + H2O <=> 2 ADP + Orthophosphate + L-Glutamate + Carbamoyl phosphate (R00575, EC 6.3.5.5). Catalysed by carbamoyl-phosphate synthase large subunit: carB; carbamoyl-phosphate synthase small subunit: carA.
- L-Glutamine => D-Glucosamine 6-phosphate. L-Glutamine + D-Fructose 6-phosphate <=> L-Glutamate + D-Glucosamine 6-phosphate (R00768, EC 2.6.1.16). Catalysed by glutamine---fructose-6-phosphate transaminase (isomerizing): glmS (LN040_07235).
- L-Glutamine => 5-Phosphoribosylamine. 5-Phosphoribosylamine + Diphosphate + L-Glutamate <=> L-Glutamine + 5-Phospho-alpha-D-ribose 1-diphosphate + H2O (R01072, EC 2.4.2.14). Catalysed by amidophosphoribosyltransferase: purF (LN040_12500).
- (S)-1-Pyrroline-5-carboxylate <=> L-Glutamate. (S)-1-Pyrroline-5-carboxylate + NAD+ + 2 H2O <=> L-Glutamate + NADH + H+ (R00707, EC 1.2.1.88). Catalysed by RHH-type transcriptional regulator, proline utilization regulon repressor / proline dehydrogenase / delta 1-pyrroline-5-carboxylate dehydrogenase: LN040_10375.
- (S)-1-Pyrroline-5-carboxylate <=> L-Glutamate. (S)-1-Pyrroline-5-carboxylate + NADP+ + 2 H2O <=> L-Glutamate + NADPH + H+ (R00708, EC 1.2.1.88). Catalysed by RHH-type transcriptional regulator, proline utilization regulon repressor / proline dehydrogenase / delta 1-pyrroline-5-carboxylate dehydrogenase: LN040_10375.
- Pyruvate => L-Alanine. L-Alanine + NAD+ + H2O <=> Pyruvate + Ammonia + NADH + H+ (R00396, EC 1.4.1.1). Catalysed by alanine dehydrogenase: ald (LN040_14260).
- L-Aspartate <=> Oxaloacetate. L-Aspartate + 2-Oxoglutarate <=> Oxaloacetate + L-Glutamate (R00355, EC 2.6.1.1). Catalysed by aspartate aminotransferase: LN040_08850; aspartate aminotransferase: LN040_15520.
- L-Aspartate => Oxaloacetate. L-Aspartate + H2O + Oxygen <=> Oxaloacetate + Ammonia + Hydrogen peroxide (R00357, EC 1.4.3.16). Catalysed by L-aspartate oxidase: nadB (LN040_03315).
- L-Asparagine => L-Aspartate. L-Asparagine + H2O <=> L-Aspartate + Ammonia (R00485, EC 3.5.1.1). Catalysed by L-asparaginase / beta-aspartyl-peptidase: LN040_00175.
- L-Aspartate => Fumarate. L-Aspartate <=> Fumarate + Ammonia (R00490, EC 4.3.1.1). Catalysed by aspartate ammonia-lyase: LN040_01645, LN040_08650.
- L-Aspartate <=> L-Asparagine. ATP + L-Aspartate + L-Glutamine + H2O <=> AMP + Diphosphate + L-Asparagine + L-Glutamate (R00578, EC 6.3.5.4). Catalysed by asparagine synthase (glutamine-hydrolysing): asnB (LN040_10525), asnB (LN040_13990).
- L-Aspartate => N6-(1,2-Dicarboxyethyl)-AMP. GTP + IMP + L-Aspartate <=> GDP + Orthophosphate + N6-(1,2-Dicarboxyethyl)-AMP (R01135, EC 6.3.4.4). Catalysed by adenylosuccinate synthase: LN040_13310.
- N6-(1,2-Dicarboxyethyl)-AMP => Fumarate. N6-(1,2-Dicarboxyethyl)-AMP <=> Fumarate + AMP (R01083, EC 4.3.2.2). Catalysed by adenylosuccinate lyase: purB (LN040_15290).
- L-Aspartate => N-Carbamoyl-L-aspartate. Carbamoyl phosphate + L-Aspartate <=> Orthophosphate + N-Carbamoyl-L-aspartate (R01397, EC 2.1.3.2). Catalysed by aspartate carbamoyltransferase catalytic subunit: LN040_06870.
- L-Aspartate => N-(L-Arginino)succinate. ATP + L-Citrulline + L-Aspartate <=> AMP + Diphosphate + N-(L-Arginino)succinate (R01954, EC 6.3.4.5). Catalysed by argininosuccinate synthase: LN040_05150.
- N-(L-Arginino)succinate => Fumarate. N-(L-Arginino)succinate <=> Fumarate + L-Arginine (R01086, EC 4.3.2.1). Catalysed by argininosuccinate lyase: argH (LN040_05145).

This pathway is Alanine, aspartate and glutamate metabolism - Desulfovibrio subterraneus.
KEGG pathway dsb00250
Class: Metabolism > Amino acid metabolism
